A KEGG organism pathway
Organism: Neotabrizicola shimadae (Prokaryotes > Bacteria > Alphaproteobacteria > Neotabrizicola)
The steps and any description are KEGG's general ones. This genome's genes are matched to them by orthology.

## Reactions
  4-Amino-5-hydroxymethyl-2-methylpyrimidine diphosphate + 2-(2-Carboxy-4-methylthiazol-5-yl)ethyl phosphate => Thiamin monophosphate. 4-Amino-5-hydroxymethyl-2-methylpyrimidine diphosphate + 2-(2-Carboxy-4-methylthiazol-5-yl)ethyl phosphate <=> Thiamin monophosphate + Diphosphate + CO2 (R10712, EC 2.5.1.3). Catalysed by thiamine-phosphate pyrophosphorylase: JO391_13790.
  Thiamin monophosphate => Thiamine. Thiamin monophosphate + H2O <=> Thiamine + Orthophosphate (R02135, EC 3.1.3.100). Catalysed by ribosome biogenesis GTPase / thiamine phosphate phosphatase: rsgA (JO391_19830).
  Thiamine => Thiamin diphosphate. ATP + Thiamine <=> AMP + Thiamin diphosphate (R00619, EC 2.7.6.2). Catalysed by thiamine pyrophosphokinase: JO391_01615.
  4-Amino-5-hydroxymethyl-2-methylpyrimidine diphosphate + 4-Methyl-5-(2-phosphooxyethyl)thiazole => Thiamin monophosphate. 4-Amino-5-hydroxymethyl-2-methylpyrimidine diphosphate + 4-Methyl-5-(2-phosphooxyethyl)thiazole <=> Diphosphate + Thiamin monophosphate (R03223, EC 2.5.1.3). Catalysed by thiamine-phosphate pyrophosphorylase: JO391_13790.
  Thiamin diphosphate => Thiamin monophosphate. Thiamin diphosphate + H2O <=> Thiamin monophosphate + Orthophosphate (R00615, EC 3.6.1.-). Catalysed by ribosome biogenesis GTPase / thiamine phosphate phosphatase: rsgA.
  Thiamin diphosphate => Thiamin triphosphate. Thiamin diphosphate + ADP <=> Thiamin triphosphate + AMP (R11319, EC 2.7.4.3). Catalysed by adenylate kinase: JO391_19325, JO391_00920.
  D-Glyceraldehyde 3-phosphate + Pyruvate => 1-Deoxy-D-xylulose 5-phosphate. Pyruvate + D-Glyceraldehyde 3-phosphate <=> 1-Deoxy-D-xylulose 5-phosphate + CO2 (R05636, EC 2.2.1.7). Catalysed by 1-deoxy-D-xylulose-5-phosphate synthase: JO391_16510, JO391_17355.
  [Enzyme]-cysteine + L-Cysteine => [Enzyme]-S-sulfanylcysteine. [Enzyme]-cysteine + L-Cysteine <=> [Enzyme]-S-sulfanylcysteine + L-Alanine (R07460, EC 2.8.1.7). Catalysed by cysteine desulfurase: JO391_05640.

This pathway is Thiamine metabolism - Neotabrizicola shimadae.
KEGG pathway nsm00730
Class: Metabolism > Metabolism of cofactors and vitamins
